Fatty acid beta-oxidation in Nocardiopsis sinuspersici

Class: Lipid metabolism. Proteins placed by automatic annotation (unreviewed entries).

Member: 3-hydroxyacyl-CoA dehydrogenase (EC 1.1.1.35). Genes: NOSIN_12035 (A0A1V3C1Q6)
  a (3S)-3-hydroxyacyl-CoA + NAD(+) = a 3-oxoacyl-CoA + NADH + H(+) [RHEA:22432]
Other members. Genes: NOSIN_11860 (A0A1V3C1M2)
